Carbohydrate-active enzymes of one genome, by CAZy family (locus or protein name [GenBank protein]).
Glycoside Hydrolases (GH) in 1 proteins; GlycosylTransferases (GT) in 11 proteins; Carbohydrate-Binding Modules (CBM) in 1 proteins

GH73
  ADJ67_02450 [AKT46655.1]
GT4
  ADJ67_02480 [AKT46659.1]
  ADJ67_02475 [AKT46658.1]
  ADJ67_02570 [AKT46675.1]
  ADJ67_02530 [AKT46667.1]
  ADJ67_02550 [AKT46671.1]
GT28
  ADJ67_01985 [AKT46580.1]
GT51
  ADJ67_05160 [AKT47092.1]
GT119
  ADJ67_01980 [AKT47632.1]
  ADJ67_05595 [AKT47159.1]
  ADJ67_02880 [AKT47643.1]
GTnc
  ADJ67_02555 [AKT46672.1]
CBM50
  ADJ67_04365 [AKT47672.1]

Together, these records describe Eubacterium sulci ATCC 35585.